Coenzyme A biosynthesis in Denitrovibrio acetiphilus DSM 12809

Class: Cofactor biosynthesis. Proteins placed by automatic annotation (unreviewed entries).

Sub-pathway: CoA from (R)-pantothenate
Step 1 of 5: pantothenate kinase (EC 2.7.1.33). Genes: coaX (Dacet_1240, D4H7L3)
  (R)-pantothenate + ATP = (R)-4'-phosphopantothenate + ADP + H(+) [RHEA:16373]
Step 3 of 5: phosphopantothenoylcysteine decarboxylase (EC 4.1.1.36); phosphopantothenate--cysteine ligase (CTP) (EC 6.3.2.5). Genes: coaBC (Dacet_1558, D4H8H8)
  N-[(R)-4-phosphopantothenoyl]-L-cysteine + H(+) = (R)-4'-phosphopantetheine + CO2 [RHEA:16793]
  (R)-4'-phosphopantothenate + L-cysteine + CTP = N-[(R)-4-phosphopantothenoyl]-L-cysteine + CMP + diphosphate + H(+) [RHEA:19397]
Step 4 of 5: pantetheine-phosphate adenylyltransferase (EC 2.7.7.3). Genes: coaD (Dacet_3017, D4H763)
  (R)-4'-phosphopantetheine + ATP + H(+) = 3'-dephospho-CoA + diphosphate [RHEA:19801]
Step 5 of 5: dephospho-CoA kinase (EC 2.7.1.24). Genes: coaE (Dacet_2415, D4H3S5)
  3'-dephospho-CoA + ATP = ADP + CoA + H(+) [RHEA:18245]
